A KEGG organism pathway
Organism: Pediculus humanus corporis (human body louse) (Eukaryotes > Animals > Insects > other Insecta)
The steps and any description are KEGG's general ones. This genome's genes are matched to them by orthology.

[Reaction sequence 1 (genes listed for only part of it)]
Step 1: 5-Phospho-alpha-D-ribose 1-diphosphate + L-Glutamine => 5-Phosphoribosylamine. 5-Phosphoribosylamine + Diphosphate + L-Glutamate <=> L-Glutamine + 5-Phospho-alpha-D-ribose 1-diphosphate + H2O (R01072, EC 2.4.2.14). Catalysed by amidophosphoribosyltransferase: Phum_PHUM430830.
Step 2: 5-Phosphoribosylamine => 5'-Phosphoribosylglycinamide. ATP + 5-Phosphoribosylamine + Glycine <=> ADP + Orthophosphate + 5'-Phosphoribosylglycinamide (R04144, EC 6.3.4.13). Catalysed by phosphoribosylamine--glycine ligase / phosphoribosylglycinamide formyltransferase / phosphoribosylformylglycinamidine cyclo-ligase: Phum_PHUM292430.
Step 3: 5'-Phosphoribosylglycinamide => 5'-Phosphoribosyl-N-formylglycinamide. 10-Formyltetrahydrofolate + 5'-Phosphoribosylglycinamide <=> Tetrahydrofolate + 5'-Phosphoribosyl-N-formylglycinamide (R04325, EC 2.1.2.2). Catalysed by phosphoribosylamine--glycine ligase / phosphoribosylglycinamide formyltransferase / phosphoribosylformylglycinamidine cyclo-ligase: Phum_PHUM292430.
Step 4: 5'-Phosphoribosyl-N-formylglycinamide => 2-(Formamido)-N1-(5'-phosphoribosyl)acetamidine. ATP + 5'-Phosphoribosyl-N-formylglycinamide + L-Glutamine + H2O <=> ADP + Orthophosphate + 2-(Formamido)-N1-(5'-phosphoribosyl)acetamidine + L-Glutamate (R04463, EC 6.3.5.3). Catalysed by phosphoribosylformylglycinamidine synthase: Phum_PHUM009790.
Step 5: 2-(Formamido)-N1-(5'-phosphoribosyl)acetamidine => Aminoimidazole ribotide. ATP + 2-(Formamido)-N1-(5'-phosphoribosyl)acetamidine <=> ADP + Orthophosphate + Aminoimidazole ribotide (R04208, EC 6.3.3.1). Catalysed by phosphoribosylamine--glycine ligase / phosphoribosylglycinamide formyltransferase / phosphoribosylformylglycinamidine cyclo-ligase: Phum_PHUM292430.
Step 6: Aminoimidazole ribotide => 5-Carboxyamino-1-(5-phospho-D-ribosyl)imidazole. Reaction R07404. No gene is listed for this step.
Step 7: 5-Carboxyamino-1-(5-phospho-D-ribosyl)imidazole <=> 1-(5-Phospho-D-ribosyl)-5-amino-4-imidazolecarboxylate. Reaction R07405. No gene is listed for this step.
* Alternative to steps 6-7: Aminoimidazole ribotide <=> 1-(5-Phospho-D-ribosyl)-5-amino-4-imidazolecarboxylate. 1-(5-Phospho-D-ribosyl)-5-amino-4-imidazolecarboxylate <=> Aminoimidazole ribotide + CO2 (R04209, EC 4.1.1.21). Catalysed by phosphoribosylaminoimidazole carboxylase / phosphoribosylaminoimidazole-succinocarboxamide synthase: Phum_PHUM430820.
Step 8: 1-(5-Phospho-D-ribosyl)-5-amino-4-imidazolecarboxylate <=> 1-(5'-Phosphoribosyl)-5-amino-4-(N-succinocarboxamide)-imidazole. ATP + 1-(5-Phospho-D-ribosyl)-5-amino-4-imidazolecarboxylate + L-Aspartate <=> ADP + Orthophosphate + 1-(5'-Phosphoribosyl)-5-amino-4-(N-succinocarboxamide)-imidazole (R04591, EC 6.3.2.6). Catalysed by phosphoribosylaminoimidazole carboxylase / phosphoribosylaminoimidazole-succinocarboxamide synthase: Phum_PHUM430820.
Step 9: 1-(5'-Phosphoribosyl)-5-amino-4-(N-succinocarboxamide)-imidazole <=> 1-(5'-Phosphoribosyl)-5-amino-4-imidazolecarboxamide. 1-(5'-Phosphoribosyl)-5-amino-4-(N-succinocarboxamide)-imidazole <=> Fumarate + 1-(5'-Phosphoribosyl)-5-amino-4-imidazolecarboxamide (R04559, EC 4.3.2.2). Catalysed by adenylosuccinate lyase: Phum_PHUM009770.
Step 10: 1-(5'-Phosphoribosyl)-5-amino-4-imidazolecarboxamide => 1-(5'-Phosphoribosyl)-5-formamido-4-imidazolecarboxamide. 10-Formyltetrahydrofolate + 1-(5'-Phosphoribosyl)-5-amino-4-imidazolecarboxamide <=> Tetrahydrofolate + 1-(5'-Phosphoribosyl)-5-formamido-4-imidazolecarboxamide (R04560, EC 2.1.2.3). Catalysed by phosphoribosylaminoimidazolecarboxamide formyltransferase / IMP cyclohydrolase: Phum_PHUM009650.
Step 11: 1-(5'-Phosphoribosyl)-5-formamido-4-imidazolecarboxamide <=> IMP. IMP + H2O <=> 1-(5'-Phosphoribosyl)-5-formamido-4-imidazolecarboxamide (R01127, EC 3.5.4.10). Catalysed by phosphoribosylaminoimidazolecarboxamide formyltransferase / IMP cyclohydrolase: Phum_PHUM009650.

[Reaction sequence 2]
Step 1: AMP => IMP. AMP + H2O <=> IMP + Ammonia (R00181, EC 3.5.4.6). Catalysed by AMP deaminase: Phum_PHUM169960, Phum_PHUM334430.
Step 2: IMP => Inosine. IMP + H2O <=> Inosine + Orthophosphate (R01126, EC 3.1.3.5). Catalysed by 5'-nucleotidase: Phum_PHUM227090, Phum_PHUM228730; 5'-nucleotidase: Phum_PHUM106700.
Step 3: From the substrate of step 1: AMP => Adenosine. AMP + H2O <=> Adenosine + Orthophosphate (R00183, EC 3.1.3.5). Catalysed by 5'-nucleotidase: Phum_PHUM227090, Phum_PHUM228730; 5'-nucleotidase: Phum_PHUM106700.
Step 4: Adenosine => Inosine. Adenosine + H2O <=> Inosine + Ammonia (R01560, EC 3.5.4.4). Catalysed by adenosine deaminase: Phum_PHUM124930.
Step 5: Inosine <=> Hypoxanthine. Inosine + Orthophosphate <=> Hypoxanthine + alpha-D-Ribose 1-phosphate (R01863, EC 2.4.2.1). Catalysed by purine-nucleoside phosphorylase: Phum_PHUM305900.
Step 6: Hypoxanthine => Xanthine. Hypoxanthine + NAD+ + H2O <=> Xanthine + NADH + H+ (R01768, EC 1.17.1.4). Catalysed by xanthine dehydrogenase/oxidase: Phum_PHUM299090. Alternatively: Hypoxanthine + Oxygen + H2O <=> Xanthine + Hydrogen peroxide (R01769, EC 1.17.3.2). Catalysed by xanthine dehydrogenase/oxidase: Phum_PHUM299090.
Step 7: Xanthine => Urate. Xanthine + NAD+ + H2O <=> Urate + NADH + H+ (R02103, EC 1.17.1.4). Catalysed by xanthine dehydrogenase/oxidase: Phum_PHUM299090. Alternatively: Xanthine + H2O + Oxygen <=> Urate + Hydrogen peroxide (R02107, EC 1.17.3.2). Catalysed by xanthine dehydrogenase/oxidase: Phum_PHUM299090.

[Reaction sequence 3]
Step 1: IMP => N6-(1,2-Dicarboxyethyl)-AMP. GTP + IMP + L-Aspartate <=> GDP + Orthophosphate + N6-(1,2-Dicarboxyethyl)-AMP (R01135, EC 6.3.4.4). Catalysed by adenylosuccinate synthase: Phum_PHUM235560.
Step 2: N6-(1,2-Dicarboxyethyl)-AMP => AMP. N6-(1,2-Dicarboxyethyl)-AMP <=> Fumarate + AMP (R01083, EC 4.3.2.2). Catalysed by adenylosuccinate lyase: Phum_PHUM009770.
Step 3: AMP <=> ADP. ATP + AMP <=> 2 ADP (R00127, EC 2.7.4.3). Catalysed by adenylate kinase: Phum_PHUM616190, Phum_PHUM171820, Phum_PHUM492430; adenylate kinase: Phum_PHUM506210; adenylate/nucleoside-diphosphate kinase: Phum_PHUM115040. Alternatively: Nucleoside triphosphate + AMP <=> NDP + ADP (R00333, EC 2.7.4.10). Catalysed by nucleoside-triphosphate--adenylate kinase: Phum_PHUM613100.
Step 4: ADP <=> ATP. ATP + NDP <=> ADP + Nucleoside triphosphate (R00331, EC 2.7.4.6). Catalysed by nucleoside-diphosphate kinase: Phum_PHUM280220, Phum_PHUM280110, Phum_PHUM002520, Phum_PHUM126160; adenylate/nucleoside-diphosphate kinase: Phum_PHUM115040.

[Reaction sequence 4]
Step 1: IMP => Xanthosine 5'-phosphate. IMP + NAD+ + H2O <=> Xanthosine 5'-phosphate + NADH + H+ (R01130, EC 1.1.1.205). Catalysed by IMP dehydrogenase: Phum_PHUM147620, Phum_PHUM097460.
Step 2: Xanthosine 5'-phosphate => GMP. ATP + Xanthosine 5'-phosphate + Ammonia <=> AMP + Diphosphate + GMP (R01230, EC 6.3.5.2). Catalysed by GMP synthase (glutamine-hydrolysing): Phum_PHUM333140. Alternatively: ATP + Xanthosine 5'-phosphate + L-Glutamine + H2O <=> AMP + Diphosphate + GMP + L-Glutamate (R01231, EC 6.3.5.2). Catalysed by GMP synthase (glutamine-hydrolysing): Phum_PHUM333140.
Step 3: GMP <=> GDP. ATP + GMP <=> ADP + GDP (R00332, EC 2.7.4.8). Catalysed by guanylate kinase: Phum_PHUM180970.
Step 4: GDP <=> GTP. ATP + GDP <=> ADP + GTP (R00330, EC 2.7.4.6). Catalysed by nucleoside-diphosphate kinase: Phum_PHUM280220, Phum_PHUM280110, Phum_PHUM002520, Phum_PHUM126160; adenylate/nucleoside-diphosphate kinase: Phum_PHUM115040.

[Reaction sequence 5]
Step 1: GMP => Guanosine. GMP + H2O <=> Guanosine + Orthophosphate (R01227, EC 3.1.3.5). Catalysed by 5'-nucleotidase: Phum_PHUM227090, Phum_PHUM228730; 5'-nucleotidase: Phum_PHUM106700.
Step 2: Guanosine <=> Guanine. Guanosine + Orthophosphate <=> Guanine + alpha-D-Ribose 1-phosphate (R02147, EC 2.4.2.1). Catalysed by purine-nucleoside phosphorylase: Phum_PHUM305900.
Step 3: Guanine => Xanthine. Guanine + H2O <=> Xanthine + Ammonia (R01676, EC 3.5.4.3). Catalysed by guanine deaminase: Phum_PHUM018350.
Step 4: Xanthine => Urate. Reaction R02103 (Phum_PHUM299090), as in step 7 of reaction sequence 2. Alternatively: Reaction R02107 (Phum_PHUM299090), as in step 7 of reaction sequence 2.

[Reaction sequence 6]
Step 1: ADP => dADP. dADP + Thioredoxin disulfide + H2O <=> Thioredoxin + ADP (R02017, EC 1.17.4.1). Catalysed by ribonucleoside-diphosphate reductase subunit M1: Phum_PHUM350970; ribonucleoside-diphosphate reductase subunit M2: Phum_PHUM293080.
Step 2: dADP <=> dATP. ATP + dADP <=> ADP + dATP (R01137, EC 2.7.4.6). Catalysed by nucleoside-diphosphate kinase: Phum_PHUM280220, Phum_PHUM280110, Phum_PHUM002520, Phum_PHUM126160; adenylate/nucleoside-diphosphate kinase: Phum_PHUM115040.
Step 3: New starting compound: GDP => dGDP. dGDP + Thioredoxin disulfide + H2O <=> GDP + Thioredoxin (R02019, EC 1.17.4.1). Catalysed by ribonucleoside-diphosphate reductase subunit M1: Phum_PHUM350970; ribonucleoside-diphosphate reductase subunit M2: Phum_PHUM293080.
Step 4: dGDP <=> dGTP. ATP + dGDP <=> ADP + dGTP (R01857, EC 2.7.4.6). Catalysed by nucleoside-diphosphate kinase: Phum_PHUM280220, Phum_PHUM280110, Phum_PHUM002520, Phum_PHUM126160; adenylate/nucleoside-diphosphate kinase: Phum_PHUM115040.
Step 5: New starting compound: CDP => dCDP. dCDP + Thioredoxin disulfide + H2O <=> Thioredoxin + CDP (R02024, EC 1.17.4.1). Catalysed by ribonucleoside-diphosphate reductase subunit M1: Phum_PHUM350970; ribonucleoside-diphosphate reductase subunit M2: Phum_PHUM293080.
Step 6: dCDP => dCTP. ATP + dCDP <=> ADP + dCTP (R02326, EC 2.7.4.6). Catalysed by nucleoside-diphosphate kinase: Phum_PHUM280220, Phum_PHUM280110, Phum_PHUM002520, Phum_PHUM126160; adenylate/nucleoside-diphosphate kinase: Phum_PHUM115040.
Step 7: New starting compound: UDP => dUDP. dUDP + Thioredoxin disulfide + H2O <=> Thioredoxin + UDP (R02018, EC 1.17.4.1). Catalysed by ribonucleoside-diphosphate reductase subunit M1: Phum_PHUM350970; ribonucleoside-diphosphate reductase subunit M2: Phum_PHUM293080.
Step 8: dUDP => dUTP. ATP + dUDP <=> ADP + dUTP (R02331, EC 2.7.4.6). Catalysed by nucleoside-diphosphate kinase: Phum_PHUM280220, Phum_PHUM280110, Phum_PHUM002520, Phum_PHUM126160; adenylate/nucleoside-diphosphate kinase: Phum_PHUM115040.

[Further reactions]
* D-Ribose 5-phosphate => 5-Phospho-alpha-D-ribose 1-diphosphate. ATP + D-Ribose 5-phosphate <=> AMP + 5-Phospho-alpha-D-ribose 1-diphosphate (R01049, EC 2.7.6.1). Catalysed by ribose-phosphate pyrophosphokinase: Phum_PHUM581640.
* 1-(5'-Phosphoribosyl)-5-amino-4-imidazolecarboxamide <=> 5-Amino-4-imidazolecarboxyamide. 1-(5'-Phosphoribosyl)-5-amino-4-imidazolecarboxamide + Diphosphate <=> 5-Amino-4-imidazolecarboxyamide + 5-Phospho-alpha-D-ribose 1-diphosphate (R04378, EC 2.4.2.7). Catalysed by adenine phosphoribosyltransferase: Phum_PHUM039550.
* Adenine <=> Deoxyadenosine. Deoxyadenosine + Orthophosphate <=> Adenine + 2-Deoxy-D-ribose 1-phosphate (R02557, EC 2.4.2.1). Catalysed by purine-nucleoside phosphorylase: Phum_PHUM305900.
* Deoxyadenosine => dAMP. ATP + Deoxyadenosine <=> ADP + dAMP (R02089, EC 2.7.1.145). Catalysed by deoxynucleoside kinase: Phum_PHUM407830, Phum_PHUM399920.
* dAMP <=> dADP. ATP + dAMP <=> ADP + dADP (R01547, EC 2.7.4.3). Catalysed by adenylate kinase: Phum_PHUM616190, Phum_PHUM171820, Phum_PHUM492430; adenylate kinase: Phum_PHUM506210; adenylate/nucleoside-diphosphate kinase: Phum_PHUM115040.
* dAMP <=> Deoxyadenosine. dAMP + H2O <=> Deoxyadenosine + Orthophosphate (R02088, EC 3.1.3.5, 3.1.3.89). Catalysed by 5'-nucleotidase: Phum_PHUM227090, Phum_PHUM228730; 5'-deoxynucleotidase: Phum_PHUM455410; 5'-nucleotidase: Phum_PHUM106700.
* Deoxyadenosine => Deoxyinosine. Deoxyadenosine + H2O <=> Deoxyinosine + Ammonia (R02556, EC 3.5.4.4). Catalysed by adenosine deaminase: Phum_PHUM124930.
* Deoxyinosine <=> Hypoxanthine. Deoxyinosine + Orthophosphate <=> Hypoxanthine + 2-Deoxy-D-ribose 1-phosphate (R02748, EC 2.4.2.1). Catalysed by purine-nucleoside phosphorylase: Phum_PHUM305900.
* Adenine => 8-Hydroxyadenine. Adenine + NAD+ + H2O <=> 8-Hydroxyadenine + NADH + H+ (R12987, EC 1.17.1.4). Catalysed by xanthine dehydrogenase/oxidase: Phum_PHUM299090.
* 8-Hydroxyadenine => 2,8-Dihydroxyadenine. 8-Hydroxyadenine + NAD+ + H2O <=> 2,8-Dihydroxyadenine + NADH + H+ (R12988, EC 1.17.1.4). Catalysed by xanthine dehydrogenase/oxidase: Phum_PHUM299090.
* 8-Hydroxyadenine => 2,8-Dihydroxyadenine. 8-Hydroxyadenine + H2O + Oxygen <=> 2,8-Dihydroxyadenine + Hydrogen peroxide (R12990, EC 1.17.3.2). Catalysed by xanthine dehydrogenase/oxidase: Phum_PHUM299090.
* Adenine => 8-Hydroxyadenine. Adenine + H2O + Oxygen <=> 8-Hydroxyadenine + Hydrogen peroxide (R12989, EC 1.17.3.2). Catalysed by xanthine dehydrogenase/oxidase: Phum_PHUM299090.
* AMP <=> Adenine. AMP + Diphosphate <=> Adenine + 5-Phospho-alpha-D-ribose 1-diphosphate (R00190, EC 2.4.2.7). Catalysed by adenine phosphoribosyltransferase: Phum_PHUM039550.
* Adenosine <=> AMP. ATP + Adenosine <=> ADP + AMP (R00185, EC 2.7.1.20). Catalysed by adenosine kinase: Phum_PHUM127280.
* Adenosine <=> Adenine. Adenosine + Orthophosphate <=> Adenine + alpha-D-Ribose 1-phosphate (R01561, EC 2.4.2.1). Catalysed by purine-nucleoside phosphorylase: Phum_PHUM305900.
* Xanthosine 5'-phosphate => Xanthosine. Xanthosine 5'-phosphate + H2O <=> Xanthosine + Orthophosphate (R02719, EC 3.1.3.5). Catalysed by 5'-nucleotidase: Phum_PHUM227090, Phum_PHUM228730; 5'-nucleotidase: Phum_PHUM106700.
* Xanthosine <=> Xanthine. Xanthosine + Orthophosphate <=> Xanthine + alpha-D-Ribose 1-phosphate (R02297, EC 2.4.2.1). Catalysed by purine-nucleoside phosphorylase: Phum_PHUM305900.
* P1,P4-Bis(5'-adenosyl)tetraphosphate => ATP. P1,P4-Bis(5'-adenosyl)tetraphosphate + H2O <=> ATP + AMP (R00184, EC 3.6.1.17). Catalysed by bis(5'-nucleosidyl)-tetraphosphatase: Phum_PHUM202300.
* ATP => 3',5'-Cyclic AMP. ATP <=> 3',5'-Cyclic AMP + Diphosphate (R00089, EC 4.6.1.1). Catalysed by adenylate cyclase: Phum_PHUM475810; adenylate cyclase 1: Phum_PHUM559430; adenylate cyclase 2: Phum_PHUM294440; adenylate cyclase 3: Phum_PHUM149090; adenylate cyclase 8: Phum_PHUM176700; adenylate cyclase 9: Phum_PHUM155150; adenylate cyclase 10: Phum_PHUM225090.
* 3',5'-Cyclic AMP => AMP. 3',5'-Cyclic AMP + H2O <=> AMP (R00191, EC 3.1.4.17, 3.1.4.53). Catalysed by cAMP-specific phosphodiesterase 4: Phum_PHUM047010; dual 3',5'-cyclic-AMP and -GMP phosphodiesterase 11: Phum_PHUM361080, Phum_PHUM497020; calcium/calmodulin-dependent 3',5'-cyclic nucleotide phosphodiesterase: Phum_PHUM464080; high affinity cAMP-specific 3',5'-cyclic phosphodiesterase 7: Phum_PHUM580550; high affinity cAMP-specific and IBMX-insensitive 3',5'-cyclic phosphodiesterase 8: Phum_PHUM405220, Phum_PHUM155210; cAMP and cAMP-inhibited cGMP 3',5'-cyclic phosphodiesterase 10: Phum_PHUM106810, Phum_PHUM599500.
* GDP => GMP. GDP + H2O <=> GMP + Orthophosphate (R00328, EC 3.6.1.6). Catalysed by ectonucleoside triphosphate diphosphohydrolase 5/6: Phum_PHUM604210; soluble calcium-activated nucleotidase 1: Phum_PHUM421050.
* dGTP => dGMP. dGTP + H2O <=> dGMP + Diphosphate (R01855, EC 3.6.1.-). Catalysed by XTP/dITP diphosphohydrolase: Phum_PHUM462900.
* dGMP <=> Deoxyguanosine. dGMP + H2O <=> Deoxyguanosine + Orthophosphate (R01968, EC 3.1.3.5, 3.1.3.89). Catalysed by 5'-nucleotidase: Phum_PHUM227090, Phum_PHUM228730; 5'-deoxynucleotidase: Phum_PHUM455410; 5'-nucleotidase: Phum_PHUM106700.
* Deoxyguanosine <=> dGMP. ATP + Deoxyguanosine <=> ADP + dGMP (R01967, EC 2.7.1.145). Catalysed by deoxynucleoside kinase: Phum_PHUM407830, Phum_PHUM399920.
* dGMP <=> dGDP. ATP + dGMP <=> ADP + dGDP (R02090, EC 2.7.4.8). Catalysed by guanylate kinase: Phum_PHUM180970.
* N6-Succino-2-amino-2'-deoxyadenylate => dZMP. N6-Succino-2-amino-2'-deoxyadenylate <=> dZMP + Fumarate (R12851, EC 4.3.2.2). Catalysed by adenylosuccinate lyase: Phum_PHUM009770.
* dZMP => dZDP. dZMP + ATP <=> dZDP + ADP (R12852, EC 2.7.4.8). Catalysed by guanylate kinase: Phum_PHUM180970.
* dZDP => dZTP. dZDP + ATP <=> dZTP + ADP (R12853, EC 2.7.4.6). Catalysed by nucleoside-diphosphate kinase: Phum_PHUM280220, Phum_PHUM280110, Phum_PHUM002520, Phum_PHUM126160.
* Deoxyguanosine <=> Guanine. Deoxyguanosine + Orthophosphate <=> Guanine + 2-Deoxy-D-ribose 1-phosphate (R01969, EC 2.4.2.1). Catalysed by purine-nucleoside phosphorylase: Phum_PHUM305900.
* Guanosine 3'-diphosphate 5'-triphosphate <=> Guanosine 3',5'-bis(diphosphate). Guanosine 3'-diphosphate 5'-triphosphate + H2O <=> Guanosine 3',5'-bis(diphosphate) + Orthophosphate (R03409, EC 3.6.1.11). Catalysed by exopolyphosphatase: Phum_PHUM147650.
* Guanosine 3',5'-bis(diphosphate) <=> GDP. Guanosine 3',5'-bis(diphosphate) + H2O <=> GDP + Diphosphate (R00336, EC 3.1.7.2). Catalysed by guanosine-3',5'-bis(diphosphate) 3'-pyrophosphohydrolase: Phum_PHUM522240.
* GTP => 3',5'-Cyclic GMP. GTP <=> 3',5'-Cyclic GMP + Diphosphate (R00434, EC 4.6.1.1, 4.6.1.2). Catalysed by adenylate cyclase: Phum_PHUM475810; guanylate cyclase, other: Phum_PHUM591960, Phum_PHUM008080, Phum_PHUM472580, Phum_PHUM099980; adenylate cyclase 1: Phum_PHUM559430; adenylate cyclase 2: Phum_PHUM294440; adenylate cyclase 3: Phum_PHUM149090; adenylate cyclase 8: Phum_PHUM176700; adenylate cyclase 9: Phum_PHUM155150; adenylate cyclase 10: Phum_PHUM225090; guanylate cyclase soluble subunit alpha: Phum_PHUM588150; guanylate cyclase soluble subunit beta: Phum_PHUM588470; atrial natriuretic peptide receptor 1: Phum_PHUM100000.
* 3',5'-Cyclic GMP => GMP. 3',5'-Cyclic GMP + H2O <=> GMP (R01234, EC 3.1.4.17, 3.1.4.35). Catalysed by dual 3',5'-cyclic-AMP and -GMP phosphodiesterase 11: Phum_PHUM361080, Phum_PHUM497020; calcium/calmodulin-dependent 3',5'-cyclic nucleotide phosphodiesterase: Phum_PHUM464080; retinal rod rhodopsin-sensitive cGMP 3',5'-cyclic phosphodiesterase subunit delta: Phum_PHUM419850; cGMP-specific 3',5'-cyclic phosphodiesterase, invertebrate: Phum_PHUM066610; cAMP and cAMP-inhibited cGMP 3',5'-cyclic phosphodiesterase 10: Phum_PHUM106810, Phum_PHUM599500.
* GTP => P1,P4-Bis(5'-guanosyl) tetraphosphate. P1,P4-Bis(5'-guanosyl) tetraphosphate + H2O <=> GTP + GMP (R01232, EC 3.6.1.17). Catalysed by bis(5'-nucleosidyl)-tetraphosphatase: Phum_PHUM202300.
* IDP <=> ITP. ATP + IDP <=> ADP + ITP (R00722, EC 2.7.4.6). Catalysed by nucleoside-diphosphate kinase: Phum_PHUM280220, Phum_PHUM280110, Phum_PHUM002520, Phum_PHUM126160; adenylate/nucleoside-diphosphate kinase: Phum_PHUM115040.
* ITP => IMP. ITP + H2O <=> IMP + Diphosphate (R00720, EC 3.6.1.66). Catalysed by XTP/dITP diphosphohydrolase: Phum_PHUM462900.
* IDP => IMP. IDP + H2O <=> IMP + Orthophosphate (R00961, EC 3.6.1.6, 3.6.1.64). Catalysed by ectonucleoside triphosphate diphosphohydrolase 5/6: Phum_PHUM604210; soluble calcium-activated nucleotidase 1: Phum_PHUM421050; U8 snoRNA-decapping enzyme: Phum_PHUM040640, Phum_PHUM040630.
* ADP-ribose => D-Ribose 5-phosphate. ADP-ribose + H2O <=> AMP + D-Ribose 5-phosphate (R01054, EC 3.6.1.13). Catalysed by ADP-ribose diphosphatase: Phum_PHUM598920.
* alpha-D-Ribose 1-phosphate <=> D-Ribose 5-phosphate (R01057, EC 5.4.2.2, 5.4.2.7). Catalysed by phosphoglucomutase: Phum_PHUM157010; phosphoglucomutase / phosphopentomutase: Phum_PHUM401840.
* P1,P4-Bis(5'-xanthosyl) tetraphosphate => XTP. P1,P4-Bis(5'-xanthosyl) tetraphosphate + H2O <=> XTP + Xanthosine 5'-phosphate (R02805, EC 3.6.1.17). Catalysed by bis(5'-nucleosidyl)-tetraphosphatase: Phum_PHUM202300.
* XTP => Xanthosine 5'-phosphate. XTP + H2O <=> Xanthosine 5'-phosphate + Diphosphate (R02720, EC 3.6.1.66). Catalysed by XTP/dITP diphosphohydrolase: Phum_PHUM462900.
* dIDP <=> dITP. ATP + dIDP <=> ADP + dITP (R03530, EC 2.7.4.6). Catalysed by nucleoside-diphosphate kinase: Phum_PHUM280220, Phum_PHUM280110, Phum_PHUM002520, Phum_PHUM126160; adenylate/nucleoside-diphosphate kinase: Phum_PHUM115040.
* dITP => 2'-Deoxyinosine 5'-phosphate. dITP + H2O <=> 2'-Deoxyinosine 5'-phosphate + Diphosphate (R03531, EC 3.6.1.66). Catalysed by XTP/dITP diphosphohydrolase: Phum_PHUM462900.
* dIDP => 2'-Deoxyinosine 5'-phosphate. dIDP + H2O <=> 2'-Deoxyinosine 5'-phosphate + Orthophosphate (R10235, EC 3.6.1.64). Catalysed by U8 snoRNA-decapping enzyme: Phum_PHUM040640, Phum_PHUM040630.
* Sulfate => Adenylyl sulfate. ATP + Sulfate <=> Diphosphate + Adenylyl sulfate (R00529, EC 2.7.7.4). Catalysed by 3'-phosphoadenosine 5'-phosphosulfate synthase: Phum_PHUM601270.
* Adenylyl sulfate => 3'-Phosphoadenylyl sulfate. ATP + Adenylyl sulfate <=> ADP + 3'-Phosphoadenylyl sulfate (R00509, EC 2.7.1.25). Catalysed by 3'-phosphoadenosine 5'-phosphosulfate synthase: Phum_PHUM601270.

The pathway described above: Purine metabolism - Pediculus humanus corporis (human body louse)
KEGG pathway phu00230
Class: Metabolism > Nucleotide metabolism

[Modules complete in this genome]
* De novo purine biosynthesis, PRPP + glutamine => IMP (M00048)
* Adenine ribonucleotide biosynthesis, IMP => ADP,ATP (M00049)
* Guanine ribonucleotide biosynthesis, IMP => GDP,GTP (M00050)
* Deoxyribonucleotide biosynthesis, ADP/GDP/CDP/UDP => dATP/dGTP/dCTP/dUTP (M00053)
* PRPP biosynthesis, ribose-5P => PRPP (M00005)
* Guanine ribonucleotide degradation, GMP => Urate (M00959)
* Adenine ribonucleotide degradation, AMP => Urate (M00958)
